Organism: Croceicoccus naphthovorans. Proteins placed by automatic annotation (unreviewed entries).

Sub-pathway: L-leucine from 3-methyl-2-oxobutanoate
Step 1 of 4: 2-isopropylmalate synthase (EC 2.3.3.13). Genes: leuA (AB433_06815, A0A0G3XGK0)
  3-methyl-2-oxobutanoate + acetyl-CoA + H2O = (2S)-2-isopropylmalate + CoA + H(+) [RHEA:21524]
Step 2 of 4: 3-isopropylmalate dehydratase (EC 4.2.1.33). Genes: leuD (AB433_00885, A0A0G3XE26), leuC (AB433_00870, A0A0G3XEP3), leuD (AB433_04625, A0A0G3XFN7)
  (2R,3S)-3-isopropylmalate = (2S)-2-isopropylmalate [RHEA:32287]
Step 3 of 4: 3-isopropylmalate dehydrogenase (EC 1.1.1.85). Genes: leuB (AB433_05600, A0A0G3XGU6)
  (2R,3S)-3-isopropylmalate + NAD(+) = 4-methyl-2-oxopentanoate + CO2 + NADH [RHEA:32271]
Step 4 of 4: branched-chain-amino-acid transaminase (EC 2.6.1.42). Genes: AB433_12325 (A0A0G3XGE3)
  L-valine + 2-oxoglutarate = 3-methyl-2-oxobutanoate + L-glutamate [RHEA:24813]
  L-isoleucine + 2-oxoglutarate = (S)-3-methyl-2-oxopentanoate + L-glutamate [RHEA:24801]
  L-leucine + 2-oxoglutarate = 4-methyl-2-oxopentanoate + L-glutamate [RHEA:18321]

Pathway: L-leucine biosynthesis (amino-acid biosynthesis) in Croceicoccus naphthovorans.
